Lipid IV(A) biosynthesis in Acinetobacter vivianii

Class: Glycolipid biosynthesis. Proteins placed by automatic annotation (unreviewed entries).

Sub-pathway: lipid IV(A) from (3R)-3-hydroxytetradecanoyl-[acyl-carrier-protein] and UDP-N-acetyl-alpha-D-glucosamine
Step 1 of 6: acyl-[acyl-carrier-protein]--UDP-N-acetylglucosamine O-acyltransferase (EC 2.3.1.129). Genes: lpxA (F892_01599, N8W8Y6)
  a (3R)-hydroxyacyl-[ACP] + UDP-N-acetyl-alpha-D-glucosamine = a UDP-3-O-[(3R)-3-hydroxyacyl]-N-acetyl-alpha-D-glucosamine + holo-[ACP] [RHEA:67812]
Step 2 of 6: UDP-3-O-acyl-N-acetylglucosamine deacetylase (EC 3.5.1.108). Genes: lpxC (F892_03600, N9PXA9)
  a UDP-3-O-[(3R)-3-hydroxyacyl]-N-acetyl-alpha-D-glucosamine + H2O = a UDP-3-O-[(3R)-3-hydroxyacyl]-alpha-D-glucosamine + acetate [RHEA:67816]
Step 4 of 6: UDP-2,3-diacylglucosamine diphosphatase (EC 3.6.1.54). Genes: lpxH (F892_01278, N9NM45)
  UDP-2-N,3-O-bis[(3R)-3-hydroxytetradecanoyl]-alpha-D-glucosamine + H2O = 2-N,3-O-bis[(3R)-3-hydroxytetradecanoyl]-alpha-D-glucosaminyl 1-phosphate + UMP + 2 H(+) [RHEA:25213]
Step 6 of 6: tetraacyldisaccharide 4'-kinase (EC 2.7.1.130). Genes: lpxK (F892_02000, N9NP33)
  a lipid A disaccharide + ATP = a lipid IVA + ADP + H(+) [RHEA:67840]
